EMBL GEMs Mycobacterium conspicuum DSM 44136: genome-scale metabolic model of Mycobacterium conspicuum DSM 44136
Built automatically with CarveMe from the RefSeq genome (Machado et al. 2018, PMID 30192979).

The model has 1421 reactions, 1042 metabolites and 890 genes. Metabolites by compartment: cytosol 777, periplasm 135, extracellular space 130.
The model file names no subsystems; reactions are grouped by the subsystem or pathway that their identifiers have in BiGG, VMH, KEGG or MetaCyc, so a group may be only a fragment of its pathway.

Subsystems (reactions, genes):
- Exchange and demand reactions: 130, 0
- Cofactor and Prosthetic Group Biosynthesis: 128, 110
- Alternate Carbon Metabolism: 82, 92
- Transport, Inner Membrane: 76, 22
- Nucleotide Salvage Pathway: 73, 58
- Glycerophospholipid metabolism: 71, 22
- Transport: 63, 45
- Transport, Outer Membrane Porin: 62, 2
- Cell Envelope Biosynthesis: 60, 52
- Membrane Lipid Metabolism: 48, 38
- Arginine and proline metabolism: 36, 31
- Inorganic Ion Transport and Metabolism: 30, 14
- Transport, extracellular: 28, 14
- Reactions with no subsystem: 23, 17
- Glycolysis / Gluconeogenesis: 22, 32
- Purine and Pyrimidine Biosynthesis: 20, 23
- Tyrosine, Tryptophan, and Phenylalanine Metabolism: 20, 20
- Membrane Metabolism: 19, 8
- Oxidative Phosphorylation: 19, 49
- Methionine Metabolism: 18, 16
- Fatty Acid Metabolism: 17, 13
- Murein Recycling: 14, 6
- Valine, leucine, and isoleucine metabolism: 14, 15
- Citric Acid Cycle: 14, 21
- Folate Metabolism: 14, 12
- Threonine and Lysine Metabolism: 13, 20
- Pyruvate metabolism: 12, 13
- Nitrogen metabolism: 11, 15
- Cysteine Metabolism: 10, 15
- Histidine metabolism: 10, 12
- Pentose phosphate pathway: 10, 11
- Carbohydrates and related molecules: 9, 4
- Redox Metabolism: 8, 12
- Anaplerotic Reactions: 8, 7
- Murein Biosynthesis: 8, 3
- Transport, Outer Membrane: 7, 2
- 4 hydroxyphenylacetate catabolism: 7, 4
- Glycine and Serine Metabolism: 7, 11
- Phosphate and sulfur: 7, 1
- Aromatic Compounds Degradation, B Ketoadipate pathway: 6, 7
- Vitamins and Cofactor Biosynthesis: 6, 4
- Alanine and Aspartate Metabolism: 6, 10
- Lysine metabolism: 6, 6
- Fatty acid activation: 6, 8
- Central Metabolism: 6, 7
- Aromatic Compound degradation: 5, 5
- Lipids: 5, 5
- TCA cycle: 4, 7
- Sulfur metabolism: 4, 4
- Methylglyoxal Metabolism: 4, 9
- Other Amino Acid Metabolism: 4, 4
- Polyprenyl Metabolism: 4, 1
- Valine, leucine and isoleucine degradation: 4, 4
- Glutamate metabolism: 4, 9
- Glyoxylate Metabolism: 4, 2
- Glycolysis: 3, 2
- Butanoate metabolism: 3, 7
- Fatty Acid Degradation: 3, 7
- Riboflavin metabolism: 3, 4
- Nucleotide Metabolism: 3, 3
- Amino Acid Metabolism: 3, 5
- Starch and sucrose metabolism: 3, 3
- Membrane bioenergetics: 3, 2
- Galactose metabolism: 3, 0
- Glyoxylate and dicarboxylate metabolism: 3, 5
- Glycine, serine, alanine, and threonine metabolism: 3, 2
- Amino acids and related molecules: 3, 1
- Aromatic Acid Breakdown: 2, 1
- Propanoate metabolism: 2, 11
- Purine synthesis: 2, 1
- Glycerolipid metabolism: 2, 5
- Glycine, serine and threonine metabolism: 2, 3
- Alternate Carbon and Nitrogen source, Amines and Polyamines Metabolism: 2, 3
- Putative Transporters: 2, 0
- Pyrimidine metabolism: 2, 1
- Secondary transporters: 2, 0
- Glucan Metabolism: 2, 1
- Glutathione metabolism: 2, 1
- Tyrosine metabolism: 2, 2
- Channel-type facilitator: 2, 2
- Fructose and mannose metabolism: 2, 2
- Sugar Metabolism: 2, 2
- Energy Metabolism: 2, 2
- NAD Metabolism: 2, 1
- Biomass and maintenance functions: 2, 3
- Gluconeogenesis: 2, 4
- Phenylalanine metabolism: 2, 1
- Respiration: 2, 2
- Cofactor Metabolism: 2, 2
- Xylan Metabolism: 2, 1
- Benzoate degradation: 1, 4
- Urea cycle and metabolism of amino groups: 1, 1
- Aminosugars metabolism: 1, 1
- Transport of unknown mechanism: 1, 0
- Thiamine metabolism: 1, 1
- IMP Biosynthesis: 1, 3
- Ubiquinone Biosynthesis: 1, 1
- Cellulose Metabolism: 1, 0
- Other function: 1, 1
- Methanogenesis: 1, 3
- Folate biosynthesis: 1, 0
- UTP/CTP de novo Synthesis: 1, 1
- Wood Ljungadhl Pathway: 1, 2
- Photosynthesis: 1, 0
- Respiratory chain: 1, 2
- One carbon pool by folate: 1, 1
- Laminarine Metabolism: 1, 1
- Inositol phosphate metabolism: 1, 2
- 1 2 Propanediol Catabolism: 1, 1
- Inositol Metabolism: 1, 1
- Nicotinate and nicotinamide metabolism: 1, 1
- Purine metabolism: 1, 1
- Other: 1, 0
- Nitrite metabolism: 1, 1
- CoA Biosynthesis: 1, 1
- Vitamin B6 metabolism: 1, 1
- Pyridoxine Metabolism: 1, 1
- Nucleotides: 1, 2
- Oxidoreduction of electron transfer metabolites: 1, 1
- Cofactor and Prosthetic Group Metabolism: 1, 4
- Tryptophan metabolism: 1, 2
- Nucleotides and nucleic acids: 1, 0
- Aromatic Compounds Degradation, Toluene Pathway: 1, 2

Biomass reaction Biomass reaction: 0.000215957 10-Formyltetrahydrofolate + 0.497466 L-Alanine + 0.000215957 S-Adenosyl-L-methionine + 0.286451 L-Arginine + 0.233442 L-Asparagine + 0.233442 L-Aspartate + 52.4155 ATP + 0.00504062 Calcium + 0.00504062 Chloride + 0.000557809 Coenzyme A + 9.68419e-05 Co2+ + 0.129292 CTP + 0.000686609 Cu2+ + 0.0886878 L-Cysteine + 0.0253397 DATP + 0.0261638 DCTP + 0.0261638 DGTP + 0.0253397 DTTP + 0.000215957 Flavin adenine dinucleotide oxidized + 0.00650293 Fe2+ + 0.00756142 Fe3+ + 0.254849 L-Glutamine + 0.254849 L-Glutamate + 0.59329 Glycine + 0.208303 GTP + 47.0666 H2O + 0.0917461 L-Histidine + 0.281354 L-Isoleucine + 0.189029 Potassium + 0.436303 L-Leucine + 0.332324 L-Lysine + 0.148832 L-Methionine + 0.00840103 Magnesium + 0.000215957 5,10-Methylenetetrahydrofolate + 0.000669178 Mn2+ + 9.68419e-05 Menaquinol 8 + 0.00177318 Nicotinamide adenine dinucleotide + 0.000432883 Nicotinamide adenine dinucleotide phosphate + 0.179414 L-Phenylalanine + 0.214074 L-Proline + 0.000215957 Pyridoxal 5'-phosphate + 0.000215957 Riboflavin + 0.208977 L-Serine + 0.004201 Sulfate + 0.000215957 5,6,7,8-Tetrahydrofolate + 0.000215957 Thiamine diphosphate + 0.245675 L-Threonine + 0.0550478 L-Tryptophan + 0.133541 L-Tyrosine + 0.0968419 Undecaprenyl-diphospho-N-acetylmuramoyl-(N-acetylglucosamine)-L-ala-D-glu-meso-2,6-diaminopimeloyl-D-ala-D-ala + 0.139553 UTP + 0.409798 L-Valine + 0.000330231 Zinc => 52.2462 ADP + 52.2462 H+ + 52.242 Phosphate + 0.749462 Diphosphate